MapMan bin: External stimuli response > light > UV-A/blue light > phototropin-mediated photoperception
Species: Arabidopsis thaliana
Database: MapMan bin assignment (Mercator4 X4, Ensembl Plants 39)
Identifier: 26.1.2.2
Parent bin: External stimuli response > light > UV-A/blue light
Child terms with annotated genes: External stimuli response > light > UV-A/blue light > phototropin-mediated photoperception > phototropin photoreceptor (2); External stimuli response > light > UV-A/blue light > phototropin-mediated photoperception > BLUS regulator kinase (1); External stimuli response > light > UV-A/blue light > phototropin-mediated photoperception > PKS phototropin signalling factor (4)

External stimuli response > light > UV-A/blue light > phototropin-mediated photoperception > phototropin photoreceptor (2):
PHOT1, PHOT2

External stimuli response > light > UV-A/blue light > phototropin-mediated photoperception > BLUS regulator kinase (1):
- AT4G14480 (Protein kinase superfamily protein)

External stimuli response > light > UV-A/blue light > phototropin-mediated photoperception > PKS phototropin signalling factor (4):
- AT1G18810 (phytochrome kinase substrate-like protein)
- PKS1 (phytochrome kinase substrate 1)
- PKS2 (phytochrome kinase substrate 2)
- PKS4 (phytochrome kinase substrate 4)
